A KEGG organism pathway
Organism: Sinorhizobium prairiense (Prokaryotes > Bacteria > Alphaproteobacteria > Sinorhizobium)
Projected from a reference pathway through KEGG orthologs, so not all of it need apply to this organism.
Only part of this genome's gene assignments is listed here.

## Reactions
* Malonyl-[acp] methyl ester => 3-Ketoglutaryl-[acp] methyl ester. Malonyl-[acp] methyl ester + Malonyl-[acyl-carrier protein] <=> 3-Ketoglutaryl-[acp] methyl ester + CO2 + Acyl-carrier protein (R10115, EC 2.3.1.41). Catalysed by 3-oxoacyl-[acyl-carrier-protein] synthase I: fabB (N0Q91_16725).
* Enoylglutaryl-[acp] methyl ester => Glutaryl-[acp] methyl ester. Enoylglutaryl-[acp] methyl ester + NADPH + H+ <=> Glutaryl-[acp] methyl ester + NADP+ (R10118, EC 1.3.1.10). Catalysed by enoyl-[acyl-carrier protein] reductase I: fabI (N0Q91_13425), fabI (N0Q91_16730).
* Glutaryl-[acp] methyl ester => 3-Ketopimeloyl-[acp] methyl ester. Glutaryl-[acp] methyl ester + Malonyl-[acyl-carrier protein] <=> 3-Ketopimeloyl-[acp] methyl ester + CO2 + Acyl-carrier protein (R10119, EC 2.3.1.41). Catalysed by 3-oxoacyl-[acyl-carrier-protein] synthase I: fabB.
* Enoylpimeloyl-[acp] methyl ester => Pimeloyl-[acyl-carrier protein] methyl ester. Enoylpimeloyl-[acp] methyl ester + NADPH + H+ <=> Pimeloyl-[acyl-carrier protein] methyl ester + NADP+ (R10122, EC 1.3.1.10). Catalysed by enoyl-[acyl-carrier protein] reductase I: fabI.
* Biotin => Biotinyl-5'-AMP. ATP + Biotin <=> Diphosphate + Biotinyl-5'-AMP (R01074, EC 6.3.4.15). Catalysed by BirA family transcriptional regulator, biotin operon repressor / biotin---[acetyl-CoA-carboxylase] ligase: N0Q91_11395.
* Biotinyl-5'-AMP => Holo-[carboxylase]. Biotinyl-5'-AMP + Apo-[carboxylase] <=> AMP + Holo-[carboxylase] (R05145, EC 6.3.4.15). Catalysed by BirA family transcriptional regulator, biotin operon repressor / biotin---[acetyl-CoA-carboxylase] ligase: N0Q91_11395.

Name of this pathway: Biotin metabolism - Sinorhizobium prairiense
KEGG pathway spre00780
Class: Metabolism > Metabolism of cofactors and vitamins

Biotin (vitamin H or vitamin B7) is the essential cofactor of biotin-dependent carboxylases, such as pyruvate carboxylase and acetyl-CoA carboxylase. Mammals cannot synthesize biotin, while in bacteria, fungi, and plants it is synthesized from pimelate thioester through different pathways. In E. coli and many organisms, pimelate thioester is derived from malonyl-ACP. The pathway starts with the methylation to malonyl-ACP methyl ester, followed by the fatty acid chain elongation cycle to form pimeloyl-ACP methyl ester, which is then demethylated to form pimeloyl-ACP. Pimeloyl-ACP is converted to biotin through the final four steps in the biotin bicyclic ring assembly, which are conserved among biotin-producing organisms. In B. subtilis, biotin is derived from pimeloyl-ACP formed by oxidative cleavage of long-chain acyl-ACPs. Some bacteria synthesize biotin from pimeloyl-CoA derived from pimelate. Biotin is covalently attached to biotin-dependent carboxylase by biotin protein ligase, also known as holocarboxylase synthase in mammals, to form an active holocarboxylase. After degradation of the biotinylated carboxylase into biocytin, it is further degraded by biotinidase to release free biotin, which is recycled in holocarboxylase synthesis. Biotin is catabolized by beta-oxidation of the valeric acid side chain or oxidation of sulfur in the heterocyclic ring.
